S-adenosyl-L-methionine biosynthesis in Paenibacillus glacialis

Class: Amino-acid biosynthesis. Proteins placed by automatic annotation (unreviewed entries).

Sub-pathway: S-adenosyl-L-methionine from L-methionine
Step 1 of 1: methionine adenosyltransferase (EC 2.5.1.6). Genes: metK (PGLA_10730, A0A162ME98)
  L-methionine + ATP + H2O = S-adenosyl-L-methionine + phosphate + diphosphate [RHEA:21080]
